L-threonine degradation via oxydo-reductase pathway in Pseudoxanthomonas suwonensis 11-1

Class: Amino-acid degradation. Proteins placed by automatic annotation (unreviewed entries).

Sub-pathway: glycine from L-threonine
Step 1 of 2: L-threonine 3-dehydrogenase (EC 1.1.1.103). Genes: tdh (Psesu_2264, E6WV99)
  L-threonine + NAD(+) = (2S)-2-amino-3-oxobutanoate + NADH + H(+) [RHEA:13161]
Step 2 of 2: glycine C-acetyltransferase (EC 2.3.1.29). Genes: kbl (Psesu_2271, E6WVA6)
  glycine + acetyl-CoA = (2S)-2-amino-3-oxobutanoate + CoA [RHEA:20736]
